Biotin metabolism in Photobacterium damselae subsp damselae CIP 102761
Subsystem of AGORA2 Photobacterium damselae subsp damselae CIP 102761, a genome-scale metabolic model of Photobacterium damselae subsp damselae CIP 102761, version 2.01. It holds 7 reactions and 9 genes.
Reactions are grouped by the subsystem they have in other AGORA2 strains.

- L-alanine + H+ + Pimeloyl-CoA <-> 8-Amino-7-oxononanoate + CO2 + CoA in the cytoplasm. 8-amino-7-oxononanoate synthase (EC 2.3.1.47), encoded by VDA_RS07170. MetaNetX MNXR733.
- 8-Amino-7-oxononanoate + S-Adenosyl-L-methionine <-> S-Adenosyl-4-methylthio-2-oxobutanoate + 7,8-Diaminononanoate in the cytoplasm. adenosylmethionine-8-amino-7-oxononanoate transaminase (EC 2.6.1.62), encoded by VDA_RS07180. MetaNetX MNXR700.
- ATP + CO2 + 7,8-Diaminononanoate -> ADP + Dethiobiotin + 3 H+ + phosphate in the cytoplasm. dethiobiotin synthase (EC 6.3.3.3), encoded by VDA_RS07160. MetaNetX MNXR1455.
- S-Adenosyl-L-methionine + Dethiobiotin + Sulfur -> Biotin + 5-Deoxyadenosine + H+ + L-methionine in the cytoplasm. Biotin synthase (EC 2.8.1.6), encoded by VDA_RS07175. MetaNetX MNXR81823.
- d-biotin d-sulfoxide + H+ + NADH -> Biotin + H2O + NAD+ in the cytoplasm. Biotin sulfoxide reductase (EC 1.-.-.-), encoded by VDA_RS16195 or VDA_RS03480. MetaNetX MNXR26767.
- d-biotin d-sulfoxide + H+ + NADPH -> Biotin + H2O + NADP+ in the cytoplasm. Biotin sulfoxide reductase (EC 1.-.-.-), encoded by VDA_RS16195 or VDA_RS03480. MetaNetX MNXR26768.
- Holocarboxylase (biotin covalent bound to Lys residue of apoC) + ATP + Bicarbonate -> ADP + Carboxybiotin-carboxyl-carrier protein + H+ + phosphate in the cytoplasm. biotin-carboxyl-carrier-protein:carbon-dioxide ligase (ADP-forming), encoded by VDA_RS11975 and VDA_RS11970 and VDA_RS12155 and unknown gene.

Genes: VDA_RS07180, VDA_RS07170, VDA_RS16195, VDA_RS03480, VDA_RS11975, VDA_RS11970, VDA_RS12155, VDA_RS07175, VDA_RS07160